Carbohydrate-active enzymes of one genome, by CAZy family (locus or protein name [GenBank protein]).
Glycoside Hydrolases (GH) in 48 proteins; GlycosylTransferases (GT) in 36 proteins; Polysaccharide Lyases (PL) in 1 proteins; Carbohydrate Esterases (CE) in 5 proteins; Auxiliary Activitys (AA) in 2 proteins; Carbohydrate-Binding Modules (CBM) in 16 proteins

GH2
  IMCGPPIG_03432 [QNG92172.1]
GH3
  IMCGPPIG_04089 [QNG92819.1]
  IMCGPPIG_03610 [QNG92348.1]
  IMCGPPIG_01369 [QNG90163.1]
  IMCGPPIG_01364 [QNG90158.1]
  IMCGPPIG_01059 [QNG89853.1]
GH13
  IMCGPPIG_02625 (TreY) [QNG91392.1]
  IMCGPPIG_01292 [QNG90086.1]
  IMCGPPIG_00087 [QNG88909.1]
  IMCGPPIG_00092 [QNG88914.1]
GH15
  IMCGPPIG_00613 [QNG89422.1]
GH18
  IMCGPPIG_00938 [QNG89740.1]
GH19
  IMCGPPIG_03276 [QNG92018.1]
  IMCGPPIG_00986 [QNG89785.1]
GH20
  IMCGPPIG_00264 [QNG89079.1]
GH23
  IMCGPPIG_03968 [QNG92700.1]
  IMCGPPIG_02975 [QNG91724.1]
  IMCGPPIG_00279 [QNG89094.1]
GH23+CBM50
  IMCGPPIG_00886 [QNG89690.1]
  IMCGPPIG_00261 [QNG89077.1]
GH24
  IMCGPPIG_04422 [QNG93147.1]
  IMCGPPIG_01909 [QNG90685.1]
GH31+CBM32+CBM51
  IMCGPPIG_03657 [QNG92395.1]
GH43
  IMCGPPIG_01371 [QNG90165.1]
GH43+CBM91
  IMCGPPIG_01368 [QNG90162.1]
GH67
  IMCGPPIG_01366 [QNG90160.1]
GH73
  IMCGPPIG_01186 (FlgJ) [QNG89980.1]
GH77
  IMCGPPIG_02626 [QNG91393.1]
GH92
  IMCGPPIG_02578 [QNG91345.1]
  IMCGPPIG_03437 [QNG92177.1]
  IMCGPPIG_00343 [QNG89158.1]
GH97
  IMCGPPIG_00090 (fragment) [QNG88912.1]
GH102
  IMCGPPIG_04209 [QNG92939.1]
GH103
  IMCGPPIG_04448 [QNG93173.1]
  IMCGPPIG_02363 (MltB) [QNG91133.1]
GH109
  IMCGPPIG_03655 [QNG92393.1]
GH144
  IMCGPPIG_01466 [QNG90257.1]
GH186
  IMCGPPIG_03857 [QNG92590.1]
GHnc
  IMCGPPIG_03979 [QNG92711.1]
  IMCGPPIG_03522 [QNG92261.1]
  IMCGPPIG_01604 [QNG90393.1]
  IMCGPPIG_02364 [QNG91134.1]
  IMCGPPIG_00208 [QNG89028.1]
GT1
  IMCGPPIG_02432 [QNG91201.1]
GT2
  IMCGPPIG_03602 [QNG92340.1]
  IMCGPPIG_02398 [QNG91168.1]
  IMCGPPIG_02913 [QNG91666.1]
  IMCGPPIG_03361 [QNG92102.1]
  IMCGPPIG_02442 [QNG91211.1]
  IMCGPPIG_03687 [QNG92424.1]
  IMCGPPIG_00675 [QNG89483.1]
  IMCGPPIG_01431 (PgaC) [QNG90225.1]
  IMCGPPIG_01388 [QNG90182.1]
  IMCGPPIG_02207 [QNG90979.1]
GT2+GTnc
  IMCGPPIG_03824 [QNG92557.1]
GT4
  IMCGPPIG_02796 [QNG91561.1]
  IMCGPPIG_00345 [QNG89160.1]
  IMCGPPIG_00910 [QNG89714.1]
GT4+GT2
  IMCGPPIG_03691 (MshA) [QNG92428.1]
GT5
  IMCGPPIG_02629 [QNG91396.1]
GT9
  IMCGPPIG_00252 [QNG89070.1]
GT19
  IMCGPPIG_03085 [QNG91833.1]
GT20
  IMCGPPIG_00614 (OtsA) [QNG89423.1]
GT28
  IMCGPPIG_02723 (MurG) [QNG91489.1]
GT30
  IMCGPPIG_00348 [QNG89163.1]
GT41
  IMCGPPIG_03774 [QNG92507.1]
GT51
  IMCGPPIG_03452 [QNG92191.1]
  IMCGPPIG_03823 (MrcB) [QNG92556.1]
  IMCGPPIG_02206 [QNG90978.1]
  IMCGPPIG_02244 (PbpC) [QNG91015.1]
GT119
  IMCGPPIG_02724 (FtsW) [QNG91490.1]
  IMCGPPIG_02361 [QNG91131.1]
  IMCGPPIG_02362 [QNG91132.1]
GT121
  IMCGPPIG_02912 [QNG91665.1]
  IMCGPPIG_00346 [QNG89161.1]
GTnc
  IMCGPPIG_03360 [QNG92101.1]
  IMCGPPIG_00467 [QNG89277.1]
PL5
  IMCGPPIG_03103 [QNG91851.1]
CE4+GH153
  IMCGPPIG_01432 (PgaB) [QNG90226.1]
CE9
  IMCGPPIG_03662 (Naga_2) [QNG92400.1]
  IMCGPPIG_00270 (Naga_1) [QNG89085.1]
CE11
  IMCGPPIG_02716 [QNG91483.1]
CE20
  IMCGPPIG_01367 [QNG90161.1]
AA10+CBM73
  IMCGPPIG_03933 [QNG92665.1]
  IMCGPPIG_03934 [QNG92666.1]
CBM12+GH18
  IMCGPPIG_04137 [QNG92867.1]
CBM32
  IMCGPPIG_02541 [QNG91308.1]
CBM48+GH13
  IMCGPPIG_02624 (GlgX) [QNG91391.1]
  IMCGPPIG_02627 (TreZ) [QNG91394.1]
CBM50
  IMCGPPIG_02907 [QNG91660.1]
  IMCGPPIG_03889 [QNG92621.1]
  IMCGPPIG_04415 [QNG93140.1]
  IMCGPPIG_02129 [QNG90904.1]
CBMnc+GH13
  IMCGPPIG_02628 [QNG91395.1]

This is Stenotrophomonas maltophilia UHH_PC240.